# Cpne7
Organism: Rattus norvegicus (translated from human by orthology)
Evidence: text mining, prediction, high-throughput screens or automatic expansion of pathway diagrams; not curated as such by hand
Identifier: H1UBN0
Protein name: Copine-7

Text-mined or predicted regulation:
1. Transcription factors without a cited paper, each regulates transcription of Cpne7: A0A8I5ZMQ8, E2f4, Esr1, Ets1, Foxa1, Hnf4a, Zfp263 [PAZAR, DoRothEA confidence D]; Egr1 [PAZAR, ReMap, DoRothEA confidence B]; Epas1, Kdm5b, Mbd2, Mbd3, Snai2, Tfdp1, Thap1, Zbtb7a [ReMap, DoRothEA confidence D]; Myc [ENCODE-proximal]; Nr2f1 [HOCOMOCO, ReMap, DoRothEA confidence C]